Non-phosphorylated Entner-Doudoroff pathway in Bernardetia litoralis DSM 6794

Genome GCF_000265505.1 (Bacteroidota); 2 of 11 orthologous groups present.

- Gld, Glucose 1-dehydrogenase (COG2303; EC 1.1.5.9): FLELI_RS01070 (WP_014796177.1, 1166 aa)
- Gad, Gluconate dehydratase (COG4948; EC 4.2.1.39): FLELI_RS06050 (WP_014797134.1, 345 aa)
Not found in this genome: Gdh (COG1063), Gnl (COG3386), GntK (COG3265), GntF (COG1070), CutA (COG1529), CutB (COG1319), CutC (COG2080), GckA (COG2379), GarK (COG1929)
